phaeogem Laminaria digitata MALE, a genome-scale metabolic model of Laminaria digitata: subsystems with one or two reactions (part 24 of 24)

- L-threonine -> 2-oxobutanoate + ammonium in the cytosol. L-threonine ammonia-lyase, encoded by (L_digitata_M_contig1401_1_1) or (L_digitata_M_contig29934_3_1) or (L_digitata_M_contig40981_1_1) or (L_digitata_M_contig14419_1_1) or (L_digitata_M_contig14419_1_1 and L_digitata_M_contig11788_1_1) or (L_digitata_M_contig24409_4_1) or (L_digitata_M_contig40981_1_1 and L_digitata_M_contig1401_1_1) or (L_digitata_M_contig109303_1_1 and L_digitata_M_contig24409_2_1) or (L_digitata_M_contig11788_1_1) or (L_digitata_M_contig126648_1_1) or (L_digitata_M_contig120337_1_1 and L_digitata_M_contig151052_1_1 and L_digitata_M_contig99012_1_1 and L_digitata_M_contig26239_1_1) or (L_digitata_M_contig29934_3_1 and L_digitata_M_contig24409_4_1) or (L_digitata_M_contig109303_1_1) or (L_digitata_M_contig109303_1_1 and L_digitata_M_contig24409_2_1 and L_digitata_M_contig24409_4_1 and L_digitata_M_contig29934_3_1) or (L_digitata_M_contig26239_1_1) or (L_digitata_M_contig88214_2_1) or (L_digitata_M_contig145389_1_1) or (L_digitata_M_contig76426_1_1) or (L_digitata_M_contig94650_1_1) or (L_digitata_M_contig134775_2_1) or (L_digitata_M_contig102719_2_1).
Subsystem: L-threonine degradation V

- L-threonine + NAD+ -> L-2-amino-3-oxobutanoate + NADH + H+ in the cytosol. L-Threonine:NAD+ oxidoreductase, encoded by (L_digitata_M_contig129421_1_1) or (L_digitata_M_contig19296_2_1) or (L_digitata_M_contig124827_1_1) or (L_digitata_M_contig89856_2_1) or (L_digitata_M_contig119030_1_1).
- L-2-amino-3-oxobutanoate + H+ -> aminoacetone + CO2 in the cytosol. L-2-amino-3-oxobutanoate decarboxylation (spontaneous), no gene assigned.
Subsystem: aminopropanol phosphate biosynthesis II

- L-threonine <-> acetaldehyde + glycine in the cytosol. L-Threonine acetaldehyde-lyase, encoded by (L_digitata_M_contig2674_3_1 and L_digitata_M_contig12588_3_1) or (L_digitata_M_contig21729_1_1) or (L_digitata_M_contig21729_1_1 and L_digitata_M_contig36456_1_2) or (L_digitata_M_contig130092_1_1) or (L_digitata_M_contig2674_3_1 and L_digitata_M_contig12588_3_1 and L_digitata_M_contig50854_1_1) or (L_digitata_M_contig130092_1_1 and L_digitata_M_contig50854_1_1 and L_digitata_M_contig21729_1_1 and L_digitata_M_contig15244_1_1 and L_digitata_M_contig12588_3_1 and L_digitata_M_contig36456_1_2 and L_digitata_M_contig2674_3_1) or (L_digitata_M_contig12588_3_1) or (L_digitata_M_contig50854_1_1) or (L_digitata_M_contig2674_3_1) or (L_digitata_M_contig15244_1_1) or (L_digitata_M_contig15244_1_1 and L_digitata_M_contig2674_3_1 and L_digitata_M_contig12588_3_1 and L_digitata_M_contig50854_1_1).
Subsystem: glycine biosynthesis IV

- geranyl diphosphate + 7 3-methylbut-3-en-1-yl diphosphate -> all-trans-nonaprenyl diphosphate + 7 diphosphate in the cytosol. All-trans-nonaprenyl-diphosphate synthase, encoded by (L_digitata_M_contig35085_1_1) or (L_digitata_M_contig14607_3_1).
Subsystem: nonaprenyl diphosphate biosynthesis I

- (2E,6E)-farnesyl diphosphate + 3 3-methylbut-3-en-1-yl diphosphate -> all-trans-hexaprenyl diphosphate + 3 diphosphate in the cytosol. Hexaprenyl-pyrophosphate-synthase, encoded by (L_digitata_M_contig35085_1_1 and L_digitata_M_contig42379_1_1) or (L_digitata_M_contig35085_1_1) or (L_digitata_M_contig28930_1_1) or (L_digitata_M_contig42379_1_1) or (L_digitata_M_contig35085_1_1 and L_digitata_M_contig28930_1_1 and L_digitata_M_contig42379_1_1) or (L_digitata_M_contig18442_1_1) or (L_digitata_M_contig38213_1_1 and L_digitata_M_contig1691_5_1) or (L_digitata_M_contig53899_1_1).
Subsystem: hexaprenyl diphosphate biosynthesis

- H2O [cytosol] + ATP [cytosol] + glucosyl-oleandomycin [cytosol] -> ADP [cytosol] + glucosyl-oleandomycin [extracellular] + phosphate [cytosol] + H+ [cytosol]. ATP phosphohydrolase (steroid-exporting), encoded by (L_digitata_M_contig3212_1_1 and L_digitata_M_contig36751_2_1) or (L_digitata_M_contig4986_1_1) or (L_digitata_M_contig35526_1_2) or (L_digitata_M_contig10446_1_1) or (L_digitata_M_contig33508_1_1) or (L_digitata_M_contig16863_1_1) or (L_digitata_M_contig36751_2_1) or (L_digitata_M_contig7776_1_1) or (L_digitata_M_contig68678_1_1) or (L_digitata_M_contig22795_1_1) or (L_digitata_M_contig30256_2_1) or (L_digitata_M_contig106217_1_1) or (L_digitata_M_contig3212_1_1) or (L_digitata_M_contig35526_1_2 and L_digitata_M_contig30256_1_1) or (L_digitata_M_contig22929_1_1).
Subsystem: oleandomycin activation/inactivation

- UDP-α-D-glucose + D-glucopyranose 6-phosphate -> α,α-trehalose 6-phosphate + UDP + H+ in the cytosol. UDPglucose:D-glucose-6-phosphate 1-alpha-D-glucosyltransferase, encoded by (L_digitata_M_contig16268_1_1) or (L_digitata_M_contig10920_1_1) or (L_digitata_M_contig12677_1_3) or (L_digitata_M_contig75799_1_1 and L_digitata_M_contig4305_1_1 and L_digitata_M_contig67940_1_1) or (L_digitata_M_contig6934_2_1) or (L_digitata_M_contig52079_1_1) or (L_digitata_M_contig1836_2_1) or (L_digitata_M_contig21444_1_1 and L_digitata_M_contig3983_2_1 and L_digitata_M_contig54398_1_1 and L_digitata_M_contig34834_1_1 and L_digitata_M_contig34834_2_1) or (L_digitata_M_contig1441_5_1 and L_digitata_M_contig26312_1_1) or (L_digitata_M_contig19515_1_1) or (L_digitata_M_contig18014_1_1) or (L_digitata_M_contig12677_1_3 and L_digitata_M_contig7352_1_1) or (L_digitata_M_contig16268_1_1 and L_digitata_M_contig16268_2_1) or (L_digitata_M_contig146020_1_1 and L_digitata_M_contig147819_1_1) or (L_digitata_M_contig10920_1_1 and L_digitata_M_contig77826_1_1) or (L_digitata_M_contig27301_1_1 and L_digitata_M_contig112544_1_1 and L_digitata_M_contig97570_1_1) or (L_digitata_M_contig37652_2_1) or (L_digitata_M_contig77826_1_1) or (L_digitata_M_contig97570_1_1) or (L_digitata_M_contig67940_1_1) or (L_digitata_M_contig7117_1_3) or (L_digitata_M_contig29228_2_1) or (L_digitata_M_contig34834_2_1) or (L_digitata_M_contig59881_1_2) or (L_digitata_M_contig7352_1_1) or (L_digitata_M_contig26431_1_1) or (L_digitata_M_contig75799_1_1 and L_digitata_M_contig112544_1_1 and L_digitata_M_contig97570_1_1 and L_digitata_M_contig37213_2_1 and L_digitata_M_contig36586_1_1 and L_digitata_M_contig4305_1_1 and L_digitata_M_contig27301_1_1 and L_digitata_M_contig109283_1_1 and L_digitata_M_contig67940_1_1) or (L_digitata_M_contig54398_1_1) or (L_digitata_M_contig16268_1_1 and L_digitata_M_contig16268_2_1 and L_digitata_M_contig52079_1_1 and L_digitata_M_contig6934_2_1) or (L_digitata_M_contig78690_1_1 and L_digitata_M_contig1441_5_1 and L_digitata_M_contig26312_1_1) or (L_digitata_M_contig34834_1_1 and L_digitata_M_contig3983_2_1) or (L_digitata_M_contig11384_1_1 and L_digitata_M_contig12677_1_3 and L_digitata_M_contig7352_1_1) or (L_digitata_M_contig16268_2_1) or (L_digitata_M_contig55979_1_1) or (L_digitata_M_contig37213_2_1) or (L_digitata_M_contig1441_5_1) or (L_digitata_M_contig51627_2_2) or (L_digitata_M_contig147819_1_1) or (L_digitata_M_contig26312_1_1) or (L_digitata_M_contig75799_1_1) or (L_digitata_M_contig37652_1_1) or (L_digitata_M_contig142963_1_1 and L_digitata_M_contig131939_2_1 and L_digitata_M_contig104143_1_1) or (L_digitata_M_contig34834_1_1 and L_digitata_M_contig21444_1_1 and L_digitata_M_contig34834_2_1 and L_digitata_M_contig3983_2_1) or (L_digitata_M_contig11384_1_1) or (L_digitata_M_contig4305_1_1) or (L_digitata_M_contig70517_2_1) or (L_digitata_M_contig23106_1_1) or (L_digitata_M_contig153507_1_1).
- α,α-trehalose 6-phosphate + H2O -> α,α-trehalose + phosphate in the cytosol. Trehalose-6-phosphate phosphohydrolase, encoded by (L_digitata_M_contig16268_1_1) or (L_digitata_M_contig10920_1_1) or (L_digitata_M_contig12677_1_3) or (L_digitata_M_contig75799_1_1 and L_digitata_M_contig4305_1_1 and L_digitata_M_contig67940_1_1) or (L_digitata_M_contig6934_2_1) or (L_digitata_M_contig52079_1_1) or (L_digitata_M_contig1836_2_1) or (L_digitata_M_contig21444_1_1 and L_digitata_M_contig3983_2_1 and L_digitata_M_contig54398_1_1 and L_digitata_M_contig34834_1_1 and L_digitata_M_contig34834_2_1) or (L_digitata_M_contig1441_5_1 and L_digitata_M_contig26312_1_1) or (L_digitata_M_contig18014_1_1) or (L_digitata_M_contig12677_1_3 and L_digitata_M_contig7352_1_1) or (L_digitata_M_contig16268_1_1 and L_digitata_M_contig16268_2_1) or (L_digitata_M_contig146020_1_1 and L_digitata_M_contig147819_1_1) or (L_digitata_M_contig10920_1_1 and L_digitata_M_contig77826_1_1) or (L_digitata_M_contig27301_1_1 and L_digitata_M_contig112544_1_1 and L_digitata_M_contig97570_1_1) or (L_digitata_M_contig37652_2_1) or (L_digitata_M_contig77826_1_1) or (L_digitata_M_contig97570_1_1) or (L_digitata_M_contig67940_1_1) or (L_digitata_M_contig7117_1_3) or (L_digitata_M_contig29228_2_1) or (L_digitata_M_contig34834_2_1) or (L_digitata_M_contig59881_1_2) or (L_digitata_M_contig7352_1_1) or (L_digitata_M_contig26431_1_1) or (L_digitata_M_contig75799_1_1 and L_digitata_M_contig112544_1_1 and L_digitata_M_contig97570_1_1 and L_digitata_M_contig37213_2_1 and L_digitata_M_contig36586_1_1 and L_digitata_M_contig4305_1_1 and L_digitata_M_contig27301_1_1 and L_digitata_M_contig109283_1_1 and L_digitata_M_contig67940_1_1) or (L_digitata_M_contig54398_1_1) or (L_digitata_M_contig16268_1_1 and L_digitata_M_contig16268_2_1 and L_digitata_M_contig52079_1_1 and L_digitata_M_contig6934_2_1) or (L_digitata_M_contig78690_1_1 and L_digitata_M_contig1441_5_1 and L_digitata_M_contig26312_1_1) or (L_digitata_M_contig55979_1_1) or (L_digitata_M_contig26312_1_1) or (L_digitata_M_contig1441_5_1) or (L_digitata_M_contig4305_1_1) or (L_digitata_M_contig34834_1_1 and L_digitata_M_contig3983_2_1) or (L_digitata_M_contig11384_1_1 and L_digitata_M_contig12677_1_3 and L_digitata_M_contig7352_1_1) or (L_digitata_M_contig16268_2_1) or (L_digitata_M_contig37213_2_1) or (L_digitata_M_contig51627_2_2) or (L_digitata_M_contig147819_1_1) or (L_digitata_M_contig75799_1_1) or (L_digitata_M_contig37652_1_1) or (L_digitata_M_contig142963_1_1 and L_digitata_M_contig131939_2_1 and L_digitata_M_contig104143_1_1) or (L_digitata_M_contig34834_1_1 and L_digitata_M_contig21444_1_1 and L_digitata_M_contig34834_2_1 and L_digitata_M_contig3983_2_1) or (L_digitata_M_contig11384_1_1) or (L_digitata_M_contig23106_1_1).
Subsystem: trehalose biosynthesis I

- α,α-trehalose 6-phosphate + H2O -> α,α-trehalose + phosphate in the cytosol. Trehalose-6-phosphate phosphohydrolase, encoded by (L_digitata_M_contig16268_1_1) or (L_digitata_M_contig10920_1_1) or (L_digitata_M_contig12677_1_3) or (L_digitata_M_contig75799_1_1 and L_digitata_M_contig4305_1_1 and L_digitata_M_contig67940_1_1) or (L_digitata_M_contig6934_2_1) or (L_digitata_M_contig52079_1_1) or (L_digitata_M_contig1836_2_1) or (L_digitata_M_contig21444_1_1 and L_digitata_M_contig3983_2_1 and L_digitata_M_contig54398_1_1 and L_digitata_M_contig34834_1_1 and L_digitata_M_contig34834_2_1) or (L_digitata_M_contig1441_5_1 and L_digitata_M_contig26312_1_1) or (L_digitata_M_contig18014_1_1) or (L_digitata_M_contig12677_1_3 and L_digitata_M_contig7352_1_1) or (L_digitata_M_contig16268_1_1 and L_digitata_M_contig16268_2_1) or (L_digitata_M_contig146020_1_1 and L_digitata_M_contig147819_1_1) or (L_digitata_M_contig10920_1_1 and L_digitata_M_contig77826_1_1) or (L_digitata_M_contig27301_1_1 and L_digitata_M_contig112544_1_1 and L_digitata_M_contig97570_1_1) or (L_digitata_M_contig37652_2_1) or (L_digitata_M_contig77826_1_1) or (L_digitata_M_contig97570_1_1) or (L_digitata_M_contig67940_1_1) or (L_digitata_M_contig7117_1_3) or (L_digitata_M_contig29228_2_1) or (L_digitata_M_contig34834_2_1) or (L_digitata_M_contig59881_1_2) or (L_digitata_M_contig7352_1_1) or (L_digitata_M_contig26431_1_1) or (L_digitata_M_contig75799_1_1 and L_digitata_M_contig112544_1_1 and L_digitata_M_contig97570_1_1 and L_digitata_M_contig37213_2_1 and L_digitata_M_contig36586_1_1 and L_digitata_M_contig4305_1_1 and L_digitata_M_contig27301_1_1 and L_digitata_M_contig109283_1_1 and L_digitata_M_contig67940_1_1) or (L_digitata_M_contig54398_1_1) or (L_digitata_M_contig16268_1_1 and L_digitata_M_contig16268_2_1 and L_digitata_M_contig52079_1_1 and L_digitata_M_contig6934_2_1) or (L_digitata_M_contig78690_1_1 and L_digitata_M_contig1441_5_1 and L_digitata_M_contig26312_1_1) or (L_digitata_M_contig55979_1_1) or (L_digitata_M_contig26312_1_1) or (L_digitata_M_contig1441_5_1) or (L_digitata_M_contig4305_1_1) or (L_digitata_M_contig34834_1_1 and L_digitata_M_contig3983_2_1) or (L_digitata_M_contig11384_1_1 and L_digitata_M_contig12677_1_3 and L_digitata_M_contig7352_1_1) or (L_digitata_M_contig16268_2_1) or (L_digitata_M_contig37213_2_1) or (L_digitata_M_contig51627_2_2) or (L_digitata_M_contig147819_1_1) or (L_digitata_M_contig75799_1_1) or (L_digitata_M_contig37652_1_1) or (L_digitata_M_contig142963_1_1 and L_digitata_M_contig131939_2_1 and L_digitata_M_contig104143_1_1) or (L_digitata_M_contig34834_1_1 and L_digitata_M_contig21444_1_1 and L_digitata_M_contig34834_2_1 and L_digitata_M_contig3983_2_1) or (L_digitata_M_contig11384_1_1) or (L_digitata_M_contig23106_1_1).
Subsystem: trehalose biosynthesis III

- tropine + NADP+ <-> tropinone + NADPH + H+ in the cytosol. pseudotropine:NADP+ 3-oxidoreductase, encoded by (L_digitata_M_contig8344_2_3) or (L_digitata_M_contig132123_1_1 and L_digitata_M_contig126353_1_1 and L_digitata_M_contig131089_1_1).
Subsystem: superpathway of hyoscyamine (atropine) and scopolamine biosynthesis

- tropine + NADP+ <-> tropinone + NADPH + H+ in the cytosol. pseudotropine:NADP+ 3-oxidoreductase, encoded by (L_digitata_M_contig8344_2_3) or (L_digitata_M_contig132123_1_1 and L_digitata_M_contig126353_1_1 and L_digitata_M_contig131089_1_1).
Subsystem: tropane alkaloids biosynthesis

- L-tryptophan + 2-oxoglutarate <-> (indol-3-yl)pyruvate + L-glutamate in the cytosol. L-Tryptophan:2-oxoglutarate aminotransferase, encoded by (L_digitata_M_contig86477_1_1) or (L_digitata_M_contig148605_1_1 and L_digitata_M_contig102789_1_1) or (L_digitata_M_contig5866_1_1) or (L_digitata_M_contig54879_1_1) or (L_digitata_M_contig75078_1_1 and L_digitata_M_contig98306_1_1 and L_digitata_M_contig111982_2_1 and L_digitata_M_contig41324_1_1) or (L_digitata_M_contig54879_1_1 and L_digitata_M_contig39728_1_1 and L_digitata_M_contig87295_1_1) or (L_digitata_M_contig105859_1_1) or (L_digitata_M_contig58203_2_1) or (L_digitata_M_contig26813_1_1 and L_digitata_M_contig85099_1_1 and L_digitata_M_contig51544_2_1) or (L_digitata_M_contig39728_1_1 and L_digitata_M_contig87295_1_1) or (L_digitata_M_contig59946_1_1) or (L_digitata_M_contig107343_1_1) or (L_digitata_M_contig85689_1_1) or (L_digitata_M_contig126890_1_1).
Subsystem: L-tryptophan degradation IV (via indole-3-lactate)

- L-tyrosine + 2-oxoglutarate <-> 3-(4-hydroxyphenyl)pyruvate + L-glutamate in the cytosol. L-Tyrosine:2-oxoglutarate aminotransferase, encoded by (L_digitata_M_contig54879_1_1) or (L_digitata_M_contig81158_1_1 and L_digitata_M_contig132623_1_1) or (L_digitata_M_contig26813_1_1 and L_digitata_M_contig85099_1_1 and L_digitata_M_contig51544_2_1) or (L_digitata_M_contig5866_1_1) or (L_digitata_M_contig59946_1_1) or (L_digitata_M_contig39728_1_1 and L_digitata_M_contig87295_1_1) or (L_digitata_M_contig54879_1_1 and L_digitata_M_contig39728_1_1 and L_digitata_M_contig87295_1_1) or (L_digitata_M_contig96765_1_1) or (L_digitata_M_contig102142_1_1 and L_digitata_M_contig26813_1_1 and L_digitata_M_contig85099_1_1 and L_digitata_M_contig51544_2_1) or (L_digitata_M_contig18297_1_2) or (L_digitata_M_contig105859_1_1) or (L_digitata_M_contig64707_1_1) or (L_digitata_M_contig58203_2_1) or (L_digitata_M_contig86477_1_1) or (L_digitata_M_contig148605_1_1 and L_digitata_M_contig102789_1_1) or (L_digitata_M_contig75078_1_1 and L_digitata_M_contig98306_1_1 and L_digitata_M_contig111982_2_1 and L_digitata_M_contig41324_1_1) or (L_digitata_M_contig107343_1_1) or (L_digitata_M_contig85689_1_1) or (L_digitata_M_contig126890_1_1).
Subsystem: atromentin biosynthesis

- L-tyrosine + 2-oxoglutarate <-> 3-(4-hydroxyphenyl)pyruvate + L-glutamate in the cytosol. L-Tyrosine:2-oxoglutarate aminotransferase, encoded by (L_digitata_M_contig54879_1_1) or (L_digitata_M_contig81158_1_1 and L_digitata_M_contig132623_1_1) or (L_digitata_M_contig26813_1_1 and L_digitata_M_contig85099_1_1 and L_digitata_M_contig51544_2_1) or (L_digitata_M_contig5866_1_1) or (L_digitata_M_contig59946_1_1) or (L_digitata_M_contig39728_1_1 and L_digitata_M_contig87295_1_1) or (L_digitata_M_contig54879_1_1 and L_digitata_M_contig39728_1_1 and L_digitata_M_contig87295_1_1) or (L_digitata_M_contig96765_1_1) or (L_digitata_M_contig102142_1_1 and L_digitata_M_contig26813_1_1 and L_digitata_M_contig85099_1_1 and L_digitata_M_contig51544_2_1) or (L_digitata_M_contig18297_1_2) or (L_digitata_M_contig105859_1_1) or (L_digitata_M_contig64707_1_1) or (L_digitata_M_contig58203_2_1) or (L_digitata_M_contig86477_1_1) or (L_digitata_M_contig148605_1_1 and L_digitata_M_contig102789_1_1) or (L_digitata_M_contig75078_1_1 and L_digitata_M_contig98306_1_1 and L_digitata_M_contig111982_2_1 and L_digitata_M_contig41324_1_1) or (L_digitata_M_contig107343_1_1) or (L_digitata_M_contig85689_1_1) or (L_digitata_M_contig126890_1_1).
Subsystem: L-tyrosine degradation IV (to 4-methylphenol)

- L-tyrosine + 2-oxoglutarate <-> 3-(4-hydroxyphenyl)pyruvate + L-glutamate in the cytosol. L-Tyrosine:2-oxoglutarate aminotransferase, encoded by (L_digitata_M_contig54879_1_1) or (L_digitata_M_contig81158_1_1 and L_digitata_M_contig132623_1_1) or (L_digitata_M_contig26813_1_1 and L_digitata_M_contig85099_1_1 and L_digitata_M_contig51544_2_1) or (L_digitata_M_contig5866_1_1) or (L_digitata_M_contig59946_1_1) or (L_digitata_M_contig39728_1_1 and L_digitata_M_contig87295_1_1) or (L_digitata_M_contig54879_1_1 and L_digitata_M_contig39728_1_1 and L_digitata_M_contig87295_1_1) or (L_digitata_M_contig96765_1_1) or (L_digitata_M_contig102142_1_1 and L_digitata_M_contig26813_1_1 and L_digitata_M_contig85099_1_1 and L_digitata_M_contig51544_2_1) or (L_digitata_M_contig18297_1_2) or (L_digitata_M_contig105859_1_1) or (L_digitata_M_contig64707_1_1) or (L_digitata_M_contig58203_2_1) or (L_digitata_M_contig86477_1_1) or (L_digitata_M_contig148605_1_1 and L_digitata_M_contig102789_1_1) or (L_digitata_M_contig75078_1_1 and L_digitata_M_contig98306_1_1 and L_digitata_M_contig111982_2_1 and L_digitata_M_contig41324_1_1) or (L_digitata_M_contig107343_1_1) or (L_digitata_M_contig85689_1_1) or (L_digitata_M_contig126890_1_1).
Subsystem: L-tyrosine degradation II

- L-tyrosine + 2-oxoglutarate <-> 3-(4-hydroxyphenyl)pyruvate + L-glutamate in the cytosol. L-Tyrosine:2-oxoglutarate aminotransferase, encoded by (L_digitata_M_contig54879_1_1) or (L_digitata_M_contig81158_1_1 and L_digitata_M_contig132623_1_1) or (L_digitata_M_contig26813_1_1 and L_digitata_M_contig85099_1_1 and L_digitata_M_contig51544_2_1) or (L_digitata_M_contig5866_1_1) or (L_digitata_M_contig59946_1_1) or (L_digitata_M_contig39728_1_1 and L_digitata_M_contig87295_1_1) or (L_digitata_M_contig54879_1_1 and L_digitata_M_contig39728_1_1 and L_digitata_M_contig87295_1_1) or (L_digitata_M_contig96765_1_1) or (L_digitata_M_contig102142_1_1 and L_digitata_M_contig26813_1_1 and L_digitata_M_contig85099_1_1 and L_digitata_M_contig51544_2_1) or (L_digitata_M_contig18297_1_2) or (L_digitata_M_contig105859_1_1) or (L_digitata_M_contig64707_1_1) or (L_digitata_M_contig58203_2_1) or (L_digitata_M_contig86477_1_1) or (L_digitata_M_contig148605_1_1 and L_digitata_M_contig102789_1_1) or (L_digitata_M_contig75078_1_1 and L_digitata_M_contig98306_1_1 and L_digitata_M_contig111982_2_1 and L_digitata_M_contig41324_1_1) or (L_digitata_M_contig107343_1_1) or (L_digitata_M_contig85689_1_1) or (L_digitata_M_contig126890_1_1).
Subsystem: 4-hydroxyphenylpyruvate biosynthesis

- L-tyrosine + H+ -> tyramine + CO2 in the cytosol. L-Tyrosine carboxy-lyase, encoded by (L_digitata_M_contig8255_1_1) or (L_digitata_M_contig11573_2_1) or (L_digitata_M_contig436_1_1) or (L_digitata_M_contig11573_1_1) or (L_digitata_M_contig57974_1_1) or (L_digitata_M_contig6746_1_1) or (L_digitata_M_contig6746_2_1) or (L_digitata_M_contig18478_1_1) or (L_digitata_M_contig11573_2_1 and L_digitata_M_contig8255_1_1 and L_digitata_M_contig11573_1_1 and L_digitata_M_contig436_1_1) or (L_digitata_M_contig71863_1_1 and L_digitata_M_contig57974_1_1 and L_digitata_M_contig103681_1_1) or (L_digitata_M_contig44409_1_1 and L_digitata_M_contig7966_1_1) or (L_digitata_M_contig19948_2_1 and L_digitata_M_contig19948_3_1) or (L_digitata_M_contig8255_4_1 and L_digitata_M_contig19948_2_1 and L_digitata_M_contig19948_3_1 and L_digitata_M_contig11573_2_1 and L_digitata_M_contig8255_1_1 and L_digitata_M_contig50476_1_1 and L_digitata_M_contig11573_1_1 and L_digitata_M_contig436_1_1) or (L_digitata_M_contig112728_1_1) or (L_digitata_M_contig50476_1_1) or (L_digitata_M_contig71934_1_1) or (L_digitata_M_contig6746_2_1 and L_digitata_M_contig57_11_6 and L_digitata_M_contig18478_1_1) or (L_digitata_M_contig8255_4_1 and L_digitata_M_contig19948_2_1 and L_digitata_M_contig19948_3_1 and L_digitata_M_contig11573_2_1 and L_digitata_M_contig8255_1_1 and L_digitata_M_contig11573_1_1 and L_digitata_M_contig436_1_1) or (L_digitata_M_contig18478_3_1) or (L_digitata_M_contig8255_1_1 and L_digitata_M_contig436_1_1) or (L_digitata_M_contig8255_4_1).
Subsystem: methanofuran biosynthesis

- L-tyrosine + H+ -> tyramine + CO2 in the cytosol. L-Tyrosine carboxy-lyase, encoded by (L_digitata_M_contig8255_1_1) or (L_digitata_M_contig11573_2_1) or (L_digitata_M_contig436_1_1) or (L_digitata_M_contig11573_1_1) or (L_digitata_M_contig57974_1_1) or (L_digitata_M_contig6746_1_1) or (L_digitata_M_contig6746_2_1) or (L_digitata_M_contig18478_1_1) or (L_digitata_M_contig11573_2_1 and L_digitata_M_contig8255_1_1 and L_digitata_M_contig11573_1_1 and L_digitata_M_contig436_1_1) or (L_digitata_M_contig71863_1_1 and L_digitata_M_contig57974_1_1 and L_digitata_M_contig103681_1_1) or (L_digitata_M_contig44409_1_1 and L_digitata_M_contig7966_1_1) or (L_digitata_M_contig19948_2_1 and L_digitata_M_contig19948_3_1) or (L_digitata_M_contig8255_4_1 and L_digitata_M_contig19948_2_1 and L_digitata_M_contig19948_3_1 and L_digitata_M_contig11573_2_1 and L_digitata_M_contig8255_1_1 and L_digitata_M_contig50476_1_1 and L_digitata_M_contig11573_1_1 and L_digitata_M_contig436_1_1) or (L_digitata_M_contig112728_1_1) or (L_digitata_M_contig50476_1_1) or (L_digitata_M_contig71934_1_1) or (L_digitata_M_contig6746_2_1 and L_digitata_M_contig57_11_6 and L_digitata_M_contig18478_1_1) or (L_digitata_M_contig8255_4_1 and L_digitata_M_contig19948_2_1 and L_digitata_M_contig19948_3_1 and L_digitata_M_contig11573_2_1 and L_digitata_M_contig8255_1_1 and L_digitata_M_contig11573_1_1 and L_digitata_M_contig436_1_1) or (L_digitata_M_contig18478_3_1) or (L_digitata_M_contig8255_1_1 and L_digitata_M_contig436_1_1) or (L_digitata_M_contig8255_4_1).
Subsystem: (S)-reticuline biosynthesis II

- L-tyrosine + H+ -> tyramine + CO2 in the cytosol. L-Tyrosine carboxy-lyase, encoded by (L_digitata_M_contig8255_1_1) or (L_digitata_M_contig11573_2_1) or (L_digitata_M_contig436_1_1) or (L_digitata_M_contig11573_1_1) or (L_digitata_M_contig57974_1_1) or (L_digitata_M_contig6746_1_1) or (L_digitata_M_contig6746_2_1) or (L_digitata_M_contig18478_1_1) or (L_digitata_M_contig11573_2_1 and L_digitata_M_contig8255_1_1 and L_digitata_M_contig11573_1_1 and L_digitata_M_contig436_1_1) or (L_digitata_M_contig71863_1_1 and L_digitata_M_contig57974_1_1 and L_digitata_M_contig103681_1_1) or (L_digitata_M_contig44409_1_1 and L_digitata_M_contig7966_1_1) or (L_digitata_M_contig19948_2_1 and L_digitata_M_contig19948_3_1) or (L_digitata_M_contig8255_4_1 and L_digitata_M_contig19948_2_1 and L_digitata_M_contig19948_3_1 and L_digitata_M_contig11573_2_1 and L_digitata_M_contig8255_1_1 and L_digitata_M_contig50476_1_1 and L_digitata_M_contig11573_1_1 and L_digitata_M_contig436_1_1) or (L_digitata_M_contig112728_1_1) or (L_digitata_M_contig50476_1_1) or (L_digitata_M_contig71934_1_1) or (L_digitata_M_contig6746_2_1 and L_digitata_M_contig57_11_6 and L_digitata_M_contig18478_1_1) or (L_digitata_M_contig8255_4_1 and L_digitata_M_contig19948_2_1 and L_digitata_M_contig19948_3_1 and L_digitata_M_contig11573_2_1 and L_digitata_M_contig8255_1_1 and L_digitata_M_contig11573_1_1 and L_digitata_M_contig436_1_1) or (L_digitata_M_contig18478_3_1) or (L_digitata_M_contig8255_1_1 and L_digitata_M_contig436_1_1) or (L_digitata_M_contig8255_4_1).
Subsystem: octopamine biosynthesis

- L-tyrosine + H+ -> tyramine + CO2 in the cytosol. L-Tyrosine carboxy-lyase, encoded by (L_digitata_M_contig8255_1_1) or (L_digitata_M_contig11573_2_1) or (L_digitata_M_contig436_1_1) or (L_digitata_M_contig11573_1_1) or (L_digitata_M_contig57974_1_1) or (L_digitata_M_contig6746_1_1) or (L_digitata_M_contig6746_2_1) or (L_digitata_M_contig18478_1_1) or (L_digitata_M_contig11573_2_1 and L_digitata_M_contig8255_1_1 and L_digitata_M_contig11573_1_1 and L_digitata_M_contig436_1_1) or (L_digitata_M_contig71863_1_1 and L_digitata_M_contig57974_1_1 and L_digitata_M_contig103681_1_1) or (L_digitata_M_contig44409_1_1 and L_digitata_M_contig7966_1_1) or (L_digitata_M_contig19948_2_1 and L_digitata_M_contig19948_3_1) or (L_digitata_M_contig8255_4_1 and L_digitata_M_contig19948_2_1 and L_digitata_M_contig19948_3_1 and L_digitata_M_contig11573_2_1 and L_digitata_M_contig8255_1_1 and L_digitata_M_contig50476_1_1 and L_digitata_M_contig11573_1_1 and L_digitata_M_contig436_1_1) or (L_digitata_M_contig112728_1_1) or (L_digitata_M_contig50476_1_1) or (L_digitata_M_contig71934_1_1) or (L_digitata_M_contig6746_2_1 and L_digitata_M_contig57_11_6 and L_digitata_M_contig18478_1_1) or (L_digitata_M_contig8255_4_1 and L_digitata_M_contig19948_2_1 and L_digitata_M_contig19948_3_1 and L_digitata_M_contig11573_2_1 and L_digitata_M_contig8255_1_1 and L_digitata_M_contig11573_1_1 and L_digitata_M_contig436_1_1) or (L_digitata_M_contig18478_3_1) or (L_digitata_M_contig8255_1_1 and L_digitata_M_contig436_1_1) or (L_digitata_M_contig8255_4_1).
Subsystem: hydroxycinnamic acid tyramine amides biosynthesis

- L-tyrosine + H+ -> tyramine + CO2 in the cytosol. L-Tyrosine carboxy-lyase, encoded by (L_digitata_M_contig8255_1_1) or (L_digitata_M_contig11573_2_1) or (L_digitata_M_contig436_1_1) or (L_digitata_M_contig11573_1_1) or (L_digitata_M_contig57974_1_1) or (L_digitata_M_contig6746_1_1) or (L_digitata_M_contig6746_2_1) or (L_digitata_M_contig18478_1_1) or (L_digitata_M_contig11573_2_1 and L_digitata_M_contig8255_1_1 and L_digitata_M_contig11573_1_1 and L_digitata_M_contig436_1_1) or (L_digitata_M_contig71863_1_1 and L_digitata_M_contig57974_1_1 and L_digitata_M_contig103681_1_1) or (L_digitata_M_contig44409_1_1 and L_digitata_M_contig7966_1_1) or (L_digitata_M_contig19948_2_1 and L_digitata_M_contig19948_3_1) or (L_digitata_M_contig8255_4_1 and L_digitata_M_contig19948_2_1 and L_digitata_M_contig19948_3_1 and L_digitata_M_contig11573_2_1 and L_digitata_M_contig8255_1_1 and L_digitata_M_contig50476_1_1 and L_digitata_M_contig11573_1_1 and L_digitata_M_contig436_1_1) or (L_digitata_M_contig112728_1_1) or (L_digitata_M_contig50476_1_1) or (L_digitata_M_contig71934_1_1) or (L_digitata_M_contig6746_2_1 and L_digitata_M_contig57_11_6 and L_digitata_M_contig18478_1_1) or (L_digitata_M_contig8255_4_1 and L_digitata_M_contig19948_2_1 and L_digitata_M_contig19948_3_1 and L_digitata_M_contig11573_2_1 and L_digitata_M_contig8255_1_1 and L_digitata_M_contig11573_1_1 and L_digitata_M_contig436_1_1) or (L_digitata_M_contig18478_3_1) or (L_digitata_M_contig8255_1_1 and L_digitata_M_contig436_1_1) or (L_digitata_M_contig8255_4_1).
Subsystem: Amaryllidacea alkaloids biosynthesis

- UDP-β-L-arabinopyranose <-> UDP-α-D-xylose in the cytosol. UDP-arabinose 4-epimerase, encoded by (L_digitata_M_contig4348_1_2) or (L_digitata_M_contig36127_1_2) or (L_digitata_M_contig123236_1_1 and L_digitata_M_contig94239_1_1 and L_digitata_M_contig141045_1_1) or (L_digitata_M_contig50671_2_1) or (L_digitata_M_contig140021_1_1) or (L_digitata_M_contig91045_1_1).
Subsystem: UDP-beta-L-arabinose biosynthesis I (from UDP-alpha-D-xylose)

- UDP-α-D-glucose -> H2O + UDP-4-dehydro-6-deoxy-α-D-glucose in the cytosol. UDPglucose 4,6-hydro-lyase, encoded by (L_digitata_M_contig1602_2_1) or (L_digitata_M_contig554_3_1) or (L_digitata_M_contig554_3_1 and L_digitata_M_contig61331_1_1) or (L_digitata_M_contig61331_1_1) or (L_digitata_M_contig101492_1_1 and L_digitata_M_contig1602_2_1) or (L_digitata_M_contig101492_1_1).
Subsystem: UDP-beta-L-rhamnose biosynthesis

- UDP-α-D-glucuronate <-> UDP-α-D-galacturonate in the cytosol. UDPglucuronate 4-epimerase, encoded by (L_digitata_M_contig20476_1_1) or (L_digitata_M_contig120642_2_1 and L_digitata_M_contig134038_2_1) or (L_digitata_M_contig101987_1_1) or (L_digitata_M_contig17614_3_1).
Subsystem: UDP-alpha-D-galacturonate biosynthesis I (from UDP-D-glucuronate)

- H+ + UDP-α-D-glucuronate -> UDP-α-D-xylose + CO2 in the cytosol. UDP-D-glucuronate carboxy-lyase, encoded by (L_digitata_M_contig1660_6_4) or (L_digitata_M_contig31404_1_1 and L_digitata_M_contig29625_1_1 and L_digitata_M_contig61623_1_1) or (L_digitata_M_contig88929_1_1 and L_digitata_M_contig110881_1_1) or (L_digitata_M_contig88929_1_1) or (L_digitata_M_contig17689_2_1) or (L_digitata_M_contig1660_6_4 and L_digitata_M_contig17689_2_1 and L_digitata_M_contig88929_1_1 and L_digitata_M_contig110881_1_1).
Subsystem: UDP-alpha-D-xylose biosynthesis

- UDP-N-acetyl-α-D-glucosamine <-> UDP-N-acetyl-α-D-galactosamine in the cytosol. UDP-N-acetyl-D-glucosamine 4-epimerase, encoded by (L_digitata_M_contig82352_3_1) or (L_digitata_M_contig4348_1_2).
- UDP-α-D-glucose + H2O + 2 NAD+ -> UDP-α-D-glucuronate + 2 NADH + 3 H+ in the cytosol. UDPglucose:NAD+ oxidoreductase, encoded by (L_digitata_M_contig6482_1_1) or (L_digitata_M_contig4777_4_1) or (L_digitata_M_contig37966_1_1) or (L_digitata_M_contig19543_1_1) or (L_digitata_M_contig4777_4_1 and L_digitata_M_contig16278_1_1) or (L_digitata_M_contig99762_1_1 and L_digitata_M_contig6482_1_1 and L_digitata_M_contig102070_1_1 and L_digitata_M_contig37966_1_1) or (L_digitata_M_contig5483_1_2) or (L_digitata_M_contig102070_1_1) or (L_digitata_M_contig99762_1_1 and L_digitata_M_contig102070_1_1 and L_digitata_M_contig37966_1_1) or (L_digitata_M_contig96890_2_1).
Subsystem: teichuronic acid biosynthesis (B. subtilis 168)

- UDP-N-acetyl-α-D-glucosamine <-> UDP-N-acetyl-α-D-galactosamine in the cytosol. UDP-N-acetyl-D-glucosamine 4-epimerase, encoded by (L_digitata_M_contig82352_3_1) or (L_digitata_M_contig4348_1_2).
Subsystem: UDP-N-acetyl-D-galactosamine biosynthesis I

- UDP-N-acetyl-α-D-glucosamine <-> UDP-N-acetyl-α-D-mannosamine in the cytosol. UDP-N-acetylglucosamine 2-epimerase, encoded by (L_digitata_M_contig131474_1_1 and L_digitata_M_contig90783_1_1 and L_digitata_M_contig33496_1_1 and L_digitata_M_contig148396_1_1) or (L_digitata_M_contig131474_1_1 and L_digitata_M_contig90783_1_1 and L_digitata_M_contig148396_1_1) or (L_digitata_M_contig33496_1_1) or (L_digitata_M_contig141275_1_1 and L_digitata_M_contig117492_1_1) or (L_digitata_M_contig153786_1_1).
Subsystem: UDP-N-acetyl-alpha-D-mannosaminouronate biosynthesis

- UDP-α-D-glucose <-> UDP-α-D-galactose in the cytosol. UDPglucose 4-epimerase, encoded by (L_digitata_M_contig36127_1_2) or (L_digitata_M_contig82352_3_1) or (L_digitata_M_contig4348_1_2) or (L_digitata_M_contig50671_2_1) or (L_digitata_M_contig123236_1_1 and L_digitata_M_contig94239_1_1 and L_digitata_M_contig141045_1_1 and L_digitata_M_contig140021_1_1 and L_digitata_M_contig50671_2_1) or (L_digitata_M_contig110881_1_1) or (L_digitata_M_contig88929_1_1) or (L_digitata_M_contig91045_1_1) or (L_digitata_M_contig108207_1_1 and L_digitata_M_contig122579_2_1) or (L_digitata_M_contig116391_1_1) or (L_digitata_M_contig123236_1_1 and L_digitata_M_contig94239_1_1 and L_digitata_M_contig141045_1_1) or (L_digitata_M_contig58421_1_1 and L_digitata_M_contig9840_1_1) or (L_digitata_M_contig140021_1_1) or (L_digitata_M_contig103701_2_1) or (L_digitata_M_contig87796_2_1) or (L_digitata_M_contig93096_1_1) or (L_digitata_M_contig67859_2_1) or (L_digitata_M_contig94266_1_1).
Subsystem: colanic acid building blocks biosynthesis

- UDP-α-D-glucose <-> UDP-α-D-galactose in the cytosol. UDPglucose 4-epimerase, encoded by (L_digitata_M_contig36127_1_2) or (L_digitata_M_contig82352_3_1) or (L_digitata_M_contig4348_1_2) or (L_digitata_M_contig50671_2_1) or (L_digitata_M_contig123236_1_1 and L_digitata_M_contig94239_1_1 and L_digitata_M_contig141045_1_1 and L_digitata_M_contig140021_1_1 and L_digitata_M_contig50671_2_1) or (L_digitata_M_contig110881_1_1) or (L_digitata_M_contig88929_1_1) or (L_digitata_M_contig91045_1_1) or (L_digitata_M_contig108207_1_1 and L_digitata_M_contig122579_2_1) or (L_digitata_M_contig116391_1_1) or (L_digitata_M_contig123236_1_1 and L_digitata_M_contig94239_1_1 and L_digitata_M_contig141045_1_1) or (L_digitata_M_contig58421_1_1 and L_digitata_M_contig9840_1_1) or (L_digitata_M_contig140021_1_1) or (L_digitata_M_contig103701_2_1) or (L_digitata_M_contig87796_2_1) or (L_digitata_M_contig93096_1_1) or (L_digitata_M_contig67859_2_1) or (L_digitata_M_contig94266_1_1).
Subsystem: UDP-alpha-D-galactose biosynthesis

- UDP-α-D-glucose + H2O + 2 NAD+ -> UDP-α-D-glucuronate + 2 NADH + 3 H+ in the cytosol. UDPglucose:NAD+ oxidoreductase, encoded by (L_digitata_M_contig6482_1_1) or (L_digitata_M_contig4777_4_1) or (L_digitata_M_contig37966_1_1) or (L_digitata_M_contig19543_1_1) or (L_digitata_M_contig4777_4_1 and L_digitata_M_contig16278_1_1) or (L_digitata_M_contig99762_1_1 and L_digitata_M_contig6482_1_1 and L_digitata_M_contig102070_1_1 and L_digitata_M_contig37966_1_1) or (L_digitata_M_contig5483_1_2) or (L_digitata_M_contig102070_1_1) or (L_digitata_M_contig99762_1_1 and L_digitata_M_contig102070_1_1 and L_digitata_M_contig37966_1_1) or (L_digitata_M_contig96890_2_1).
Subsystem: UDP-alpha-D-glucuronate biosynthesis (from UDP-glucose)

- 5-phospho-α-D-ribose 1-diphosphate + uracil -> diphosphate + UMP in the cytosol. UMP:pyrophosphate phosphoribosyltransferase, encoded by (L_digitata_M_contig23003_1_1) or (L_digitata_M_contig43732_1_1) or (L_digitata_M_contig68411_1_1).
Subsystem: pyrimidine nucleobases salvage I

- 2 H+ + urea + H2O <-> 2 ammonium + CO2 in the cytosol. Urea amidohydrolase, encoded by L_digitata_M_contig2051_1_1.
Subsystem: urea degradation II

- (S)-ureidoglycolate -> glyoxylate + urea in the cytosol. (-)-Ureidoglycolate urea-lyase, encoded by L_digitata_M_contig152437_1_1.
Subsystem: allantoin degradation to glyoxylate I

- (S)-ureidoglycolate -> glyoxylate + urea in the cytosol. (-)-Ureidoglycolate urea-lyase, encoded by L_digitata_M_contig152437_1_1.
Subsystem: allantoin degradation to glyoxylate III

- (S)-ureidoglycine + H2O -> (S)-ureidoglycolate + ammonium in the cytosol. Ureidoglycine aminohydrolase, encoded by L_digitata_M_contig104068_1_1.
Subsystem: allantoin degradation to glyoxylate II

- D-xylonate -> H2O + 2-dehydro-3-deoxy-D-pentonate in the cytosol. D-xylo-aldonate dehydratase, encoded by (L_digitata_M_contig87659_1_1) or (L_digitata_M_contig85013_1_1) or (L_digitata_M_contig134591_1_1).
Subsystem: ethylene glycol biosynthesis (engineered)

- D-xylonate -> H2O + 2-dehydro-3-deoxy-D-pentonate in the cytosol. D-xylo-aldonate dehydratase, encoded by (L_digitata_M_contig87659_1_1) or (L_digitata_M_contig85013_1_1) or (L_digitata_M_contig134591_1_1).
Subsystem: D-xylose degradation III

- D-xylonate -> H2O + 2-dehydro-3-deoxy-D-pentonate in the cytosol. D-xylo-aldonate dehydratase, encoded by (L_digitata_M_contig87659_1_1) or (L_digitata_M_contig85013_1_1) or (L_digitata_M_contig134591_1_1).
Subsystem: D-xylose degradation VI

- ATP + D-xylulose -> H+ + D-xylulose 5-phosphate + ADP in the cytosol. ATP:D-xylulose 5-phosphotransferase, encoded by (L_digitata_M_contig14045_1_1) or (L_digitata_M_contig17914_1_2) or (L_digitata_M_contig17914_2_1) or (L_digitata_M_contig14586_1_1) or (L_digitata_M_contig111172_1_1 and L_digitata_M_contig17914_1_2 and L_digitata_M_contig14045_1_1 and L_digitata_M_contig17914_2_1 and L_digitata_M_contig19685_3_1 and L_digitata_M_contig19685_1_1 and L_digitata_M_contig19685_2_1 and L_digitata_M_contig103434_1_1) or (L_digitata_M_contig111172_1_1) or (L_digitata_M_contig123328_1_1) or (L_digitata_M_contig104390_1_1).
Subsystem: D-arabitol degradation

- ATP + D-xylulose -> H+ + D-xylulose 5-phosphate + ADP in the cytosol. ATP:D-xylulose 5-phosphotransferase, encoded by (L_digitata_M_contig14045_1_1) or (L_digitata_M_contig17914_1_2) or (L_digitata_M_contig17914_2_1) or (L_digitata_M_contig14586_1_1) or (L_digitata_M_contig111172_1_1 and L_digitata_M_contig17914_1_2 and L_digitata_M_contig14045_1_1 and L_digitata_M_contig17914_2_1 and L_digitata_M_contig19685_3_1 and L_digitata_M_contig19685_1_1 and L_digitata_M_contig19685_2_1 and L_digitata_M_contig103434_1_1) or (L_digitata_M_contig111172_1_1) or (L_digitata_M_contig123328_1_1) or (L_digitata_M_contig104390_1_1).
Subsystem: D-xylose degradation I